Organism: Venturia inaequalis. Proteins placed by automatic annotation (unreviewed entries).

Sub-pathway: L-cysteine from L-homocysteine and L-serine
Step 1 of 2: cystathionine beta-synthase (EC 4.2.1.22). Genes: EG327_003520 (A0A8H3ZEY6)
  L-homocysteine + L-serine = L,L-cystathionine + H2O [RHEA:10112]

Pathway: L-cysteine biosynthesis (amino-acid biosynthesis) in Venturia inaequalis.
